Pyridoxal 5'-phosphate biosynthesis in Parastagonospora nodorum SN15

Class: Cofactor biosynthesis. Proteins placed by automatic annotation (unreviewed entries).

Member: pyridoxal 5'-phosphate synthase (glutamine hydrolyzing) (EC 4.3.3.6). Genes: JI435_093310 (A0A7U2I651)
  aldehydo-D-ribose 5-phosphate + D-glyceraldehyde 3-phosphate + L-glutamine = pyridoxal 5'-phosphate + L-glutamate + phosphate + 3 H2O + H(+) [RHEA:31507]
